Pathway: Pentose phosphate pathway - Pseudomonas xantholysinigenes
KEGG pathway pxn00030
Organism: Pseudomonas xantholysinigenes (Prokaryotes > Bacteria > other Gammaproteobacteria > Pseudomonas)
The steps and any description are KEGG's general ones. This genome's genes are matched to them by orthology.
Class: Metabolism > Carbohydrate metabolism

The pentose phosphate pathway is a process of glucose turnover that produces NADPH as reducing equivalents and pentoses as essential parts of nucleotides. There are two different phases in the pathway. One is irreversible oxidative phase in which glucose-6P is converted to ribulose-5P by oxidative decarboxylation, and NADPH is generated. The other is reversible non-oxidative phase in which phosphorylated sugars are interconverted to generate xylulose-5P, ribulose-5P, and ribose-5P. Phosphoribosyl pyrophosphate (PRPP) formed from ribose-5P is an activated compound used in the biosynthesis of histidine and purine/pyrimidine nucleotides. This pathway map also shows the Entner-Doudoroff pathway where 6-P-gluconate is dehydrated and then cleaved into pyruvate and glyceraldehyde-3P.

Pentose phosphate pathway (Pentose phosphate cycle) (module M00004, complete in this genome):
(1) beta-D-Glucose 6-phosphate => D-Glucono-1,5-lactone 6-phosphate. beta-D-Glucose 6-phosphate + NADP+ <=> D-Glucono-1,5-lactone 6-phosphate + NADPH + H+ (R02736, EC 1.1.1.363, 1.1.1.49). Catalysed by glucose-6-phosphate 1-dehydrogenase: zwf (HU772_015715), zwf (HU772_019740), zwf (HU772_024665). Alternatively: beta-D-Glucose 6-phosphate + NAD+ <=> D-Glucono-1,5-lactone 6-phosphate + NADH + H+ (R10907, EC 1.1.1.363). Catalysed by glucose-6-phosphate 1-dehydrogenase: zwf.
(2) D-Glucono-1,5-lactone 6-phosphate => 6-Phospho-D-gluconate. D-Glucono-1,5-lactone 6-phosphate + H2O <=> 6-Phospho-D-gluconate (R02035, EC 3.1.1.31). Catalysed by 6-phosphogluconolactonase: pgl (HU772_019735).
(3) 6-Phospho-D-gluconate => D-Ribulose 5-phosphate. 6-Phospho-D-gluconate + NADP+ <=> D-Ribulose 5-phosphate + CO2 + NADPH + H+ (R01528, EC 1.1.1.44). Catalysed by 6-phosphogluconate dehydrogenase: gnd (HU772_015720). Alternatively: 6-Phospho-D-gluconate + NAD+ <=> D-Ribulose 5-phosphate + CO2 + NADH + H+ (R10221, EC 1.1.1.343). Catalysed by 6-phosphogluconate dehydrogenase: gnd.
(4) D-Ribulose 5-phosphate <=> D-Xylulose 5-phosphate (R01529, EC 5.1.3.1). Catalysed by ribulose-phosphate 3-epimerase: rpe (HU772_002230).
(5) From the product of step 3: D-Ribulose 5-phosphate <=> D-Ribose 5-phosphate. D-Ribose 5-phosphate <=> D-Ribulose 5-phosphate (R01056, EC 5.3.1.6). Catalysed by ribose 5-phosphate isomerase A: rpiA (HU772_023610).
(6) D-Ribose 5-phosphate + D-Xylulose 5-phosphate <=> Sedoheptulose 7-phosphate + D-Glyceraldehyde 3-phosphate. Sedoheptulose 7-phosphate + D-Glyceraldehyde 3-phosphate <=> D-Ribose 5-phosphate + D-Xylulose 5-phosphate (R01641, EC 2.2.1.1). Catalysed by transketolase: tkt (HU772_022675).
(7) Sedoheptulose 7-phosphate + D-Glyceraldehyde 3-phosphate <=> D-Erythrose 4-phosphate + D-Fructose 6-phosphate (R08575, EC 2.2.1.2). Catalysed by transaldolase: tal (HU772_008430).
(8) D-Erythrose 4-phosphate + D-Xylulose 5-phosphate <=> D-Fructose 6-phosphate + D-Glyceraldehyde 3-phosphate. D-Fructose 6-phosphate + D-Glyceraldehyde 3-phosphate <=> D-Erythrose 4-phosphate + D-Xylulose 5-phosphate (R01067, EC 2.2.1.1). Catalysed by transketolase: tkt.
(9) D-Fructose 6-phosphate <=> alpha-D-Glucose 6-phosphate. alpha-D-Glucose 6-phosphate <=> D-Fructose 6-phosphate (R13199, EC 5.3.1.9). Catalysed by glucose-6-phosphate isomerase: pgi (HU772_003570).
(10) alpha-D-Glucose 6-phosphate <=> beta-D-Glucose 6-phosphate (R02739, EC 5.3.1.9). Catalysed by glucose-6-phosphate isomerase: pgi.

Entner-Doudoroff pathway, glucose-6P => glyceraldehyde-3P + pyruvate (module M00008, complete in this genome):
(1) beta-D-Glucose 6-phosphate => D-Glucono-1,5-lactone 6-phosphate. Reaction R02736 (zwf), as in step 1 of module M00004.
(2) D-Glucono-1,5-lactone 6-phosphate => 6-Phospho-D-gluconate. Reaction R02035 (pgl), as in step 2 of module M00004.
(3) 6-Phospho-D-gluconate => 2-Dehydro-3-deoxy-6-phospho-D-gluconate. 6-Phospho-D-gluconate <=> 2-Dehydro-3-deoxy-6-phospho-D-gluconate + H2O (R02036, EC 4.2.1.12). Catalysed by phosphogluconate dehydratase: edd (HU772_019800).
(4) 2-Dehydro-3-deoxy-6-phospho-D-gluconate <=> D-Glyceraldehyde 3-phosphate + Pyruvate (R05605, EC 4.1.2.14). Catalysed by 2-dehydro-3-deoxyphosphogluconate aldolase / (4S)-4-hydroxy-2-oxoglutarate aldolase: HU772_019730.

Further reactions:
* D-Fructose 1,6-bisphosphate <=> D-Glyceraldehyde 3-phosphate. D-Fructose 1,6-bisphosphate <=> Glycerone phosphate + D-Glyceraldehyde 3-phosphate (R01068, EC 4.1.2.13). Catalysed by fructose-bisphosphate aldolase, class II: fba (HU772_022650).
* D-Ribose 5-phosphate <=> 5-Phospho-alpha-D-ribose 1-diphosphate. ATP + D-Ribose 5-phosphate <=> AMP + 5-Phospho-alpha-D-ribose 1-diphosphate (R01049, EC 2.7.6.1). Catalysed by ribose-phosphate pyrophosphokinase: HU772_021045.
* 6-Phospho-D-gluconate => 6-Phospho-2-dehydro-D-gluconate. 6-Phospho-D-gluconate + NAD+ <=> 6-Phospho-2-dehydro-D-gluconate + NADH + H+ (R02032, EC 1.1.1.43). Catalysed by phosphogluconate 2-dehydrogenase: HU772_014480.
* 6-Phospho-D-gluconate => 6-Phospho-2-dehydro-D-gluconate. 6-Phospho-D-gluconate + NADP+ <=> 6-Phospho-2-dehydro-D-gluconate + NADPH + H+ (R02034, EC 1.1.1.43). Catalysed by phosphogluconate 2-dehydrogenase: HU772_014480.
* D-Glyceraldehyde 3-phosphate => 3-Phospho-D-glycerate. D-Glyceraldehyde 3-phosphate + NADP+ + H2O <=> 3-Phospho-D-glycerate + NADPH + H+ (R01058, EC 1.2.1.9). Catalysed by glyceraldehyde-3-phosphate dehydrogenase (NADP+): HU772_012040.
* D-Fructose 1,6-bisphosphate => D-Fructose 6-phosphate. D-Fructose 1,6-bisphosphate + H2O <=> D-Fructose 6-phosphate + Orthophosphate (R00762, EC 3.1.3.11). Catalysed by fructose-1,6-bisphosphatase I: HU772_023055.
* alpha-D-Glucose 6-phosphate <=> beta-D-Fructose 6-phosphate (R02740, EC 5.3.1.9). Catalysed by glucose-6-phosphate isomerase: pgi.
* D-Gluconic acid => 6-Phospho-D-gluconate. ATP + D-Gluconic acid <=> ADP + 6-Phospho-D-gluconate (R01737, EC 2.7.1.12). Catalysed by gluconokinase: HU772_014285.
* D-Gluconic acid <=> 2-Keto-D-gluconic acid. D-Gluconic acid + NADP+ <=> 2-Keto-D-gluconic acid + NADPH + H+ (R01739, EC 1.1.1.215). Catalysed by glyoxylate/hydroxypyruvate/2-ketogluconate reductase: HU772_004245.
* 2-Keto-D-gluconic acid => 6-Phospho-2-dehydro-D-gluconate. ATP + 2-Keto-D-gluconic acid <=> ADP + 6-Phospho-2-dehydro-D-gluconate (R02658, EC 2.7.1.13). Catalysed by dehydrogluconokinase: HU772_014490.
* D-Gluconic acid => 2-Keto-D-gluconic acid. D-Gluconic acid + FAD <=> 2-Keto-D-gluconic acid + FADH2 (R01741, EC 1.1.99.3). Catalysed by gluconate 2-dehydrogenase alpha chain: HU772_014470; gluconate 2-dehydrogenase gamma chain: HU772_014475.
* D-Glycerate => 2-Phospho-D-glycerate. D-Glycerate + ATP <=> 2-Phospho-D-glycerate + ADP (R08572, EC 2.7.1.165). Catalysed by glycerate 2-kinase: HU772_016850.
* D-Ribose <=> D-Ribose 5-phosphate. ATP + D-Ribose <=> ADP + D-Ribose 5-phosphate (R01051, EC 2.7.1.15). Catalysed by ribokinase: rbsK (HU772_010640).
* alpha-D-Ribose 1-phosphate <=> D-Ribose 5-phosphate (R01057, EC 5.4.2.2). Catalysed by phosphoglucomutase: pgm (HU772_013440); phosphomannomutase / phosphoglucomutase: HU772_024340.
* 2-Amino-2-deoxy-D-gluconate => 2-Dehydro-3-deoxy-D-gluconate. 2-Amino-2-deoxy-D-gluconate <=> 2-Dehydro-3-deoxy-D-gluconate + Ammonia (R01544, EC 4.3.1.9). Catalysed by glucosaminate ammonia-lyase: trxB (HU772_020750).
* Deoxyribose <=> 2-Deoxy-D-ribose 5-phosphate. 2-Deoxy-D-ribose 5-phosphate + ADP <=> Deoxyribose + ATP (R02750, EC 2.7.1.15). Catalysed by ribokinase: rbsK.
* D-Glucose => D-Glucono-1,5-lactone. D-Glucose + Ubiquinone <=> D-Glucono-1,5-lactone + Ubiquinol (R06620, EC 1.1.5.2). Catalysed by quinoprotein glucose dehydrogenase: HU772_005505.
* D-Ribose 1,5-bisphosphate => 5-Phospho-alpha-D-ribose 1-diphosphate. D-Ribose 1,5-bisphosphate + ATP <=> 5-Phospho-alpha-D-ribose 1-diphosphate + ADP (R06836, EC 2.7.4.23). Catalysed by ribose 1,5-bisphosphokinase: phnN (HU772_017405).

Compounds on the reference map, across all species:
Pyruvate; D-Glucose; D-Fructose 6-phosphate; D-Ribose 5-phosphate; D-Glyceraldehyde 3-phosphate; 5-Phospho-alpha-D-ribose 1-diphosphate; D-Ribose; 3-Phospho-D-glycerate; D-Glucono-1,5-lactone; D-Ribulose 5-phosphate; 2-Dehydro-3-deoxy-D-gluconate; beta-D-Glucose; D-Xylulose 5-phosphate; D-Gluconic acid; D-Glycerate; D-Erythrose 4-phosphate; 6-Phospho-D-gluconate; D-Fructose 1,6-bisphosphate; D-Glyceraldehyde; alpha-D-Ribose 1-phosphate; 2-Phospho-D-glycerate; alpha-D-Glucose 6-phosphate; 2-Deoxy-D-ribose 1-phosphate; 2-Deoxy-D-ribose 5-phosphate; D-Ribose 1,5-bisphosphate; beta-D-Glucose 6-phosphate; D-Ribulose 1,5-bisphosphate; 6-Phospho-2-dehydro-D-gluconate; D-Glucono-1,5-lactone 6-phosphate; Deoxyribose; Sedoheptulose; 2-Amino-2-deoxy-D-gluconate; 2-Dehydro-3-deoxy-6-phospho-D-gluconate; Sedoheptulose 7-phosphate; D-arabino-Hex-3-ulose 6-phosphate; 2-Keto-D-gluconic acid; D-Glucosaminate-6-phosphate

Modules complete in this genome:
* Pentose phosphate pathway (Pentose phosphate cycle) (M00004)
* PRPP biosynthesis, ribose-5P => PRPP (M00005)
* Pentose phosphate pathway, oxidative phase, glucose-6P => ribulose-5P (M00006)
* Pentose phosphate pathway, non-oxidative phase, fructose-6P => ribose-5P (M00007)
* Entner-Doudoroff pathway, glucose-6P => glyceraldehyde-3P + pyruvate (M00008)

Related pathways:
* Glycolysis / Gluconeogenesis; Pentose and glucuronate interconversions; Galactose metabolism; Purine metabolism; Pyrimidine metabolism; Histidine metabolism; Glyoxylate and dicarboxylate metabolism; Vitamin B6 metabolism
